Lelliottia_amnigena_S13_bc13__testmultiplegenomes_RAST_fbamodel_SEED_model (TheMEMOLab/SalmonMicrobialGenomeAtlas_SMGA): molybdenum cofactor biosynthesis
Organism: Lelliottia amnigena
6 reactions and 10 genes.
The model file names no subsystems; reactions are grouped by the subsystem or pathway that their identifiers have in BiGG, VMH, KEGG or MetaCyc, so a group may be only a fragment of its pathway.

1. adenylyltransferase and sulfurtransferase MOCS3 (rxn21729_c0), EC 2.7.7.80
   PPi + Carboxyadenylated-MPT-synthases => ATP + MPT Synthases  (cytosol_0)
   Genes: Lelliottia_amnigena_S13_bc13__testmultiplegenomes.RAST.CDS.2408 or Lelliottia_amnigena_S13_bc13__testmultiplegenomes.RAST.CDS.2409

2. thiocarboxylated molybdopterin synthase cyclic pyranopterin monophosphate sulfurtransferase (rxn24830_c0), EC 2.8.1.12
   Molybdopterin + 2 MPT Synthases => H2O + 8-amino-2,12,12-trihydroxy-4,4a,5a,6,9,10,11,11a,12,12a-decahydro-[1,3,2]dioxaphosphinino[4',5':5,6]pyrano[3,2-g]pteridine 2-oxide + 2 Thiocarboxylated-MPT-synthases  (cytosol_0)
   Genes: Lelliottia_amnigena_S13_bc13__testmultiplegenomes.RAST.CDS.2467 or Lelliottia_amnigena_S13_bc13__testmultiplegenomes.RAST.CDS.2468

3. rxn45996_c0, EC 4.6.1.17
   H2O + (8S)-3',8-cyclo-7,8-dihydroguanosine 5'-triphosphate <=> PPi + 8-amino-2,12,12-trihydroxy-4,4a,5a,6,9,10,11,11a,12,12a-decahydro-[1,3,2]dioxaphosphinino[4',5':5,6]pyrano[3,2-g]pteridine 2-oxide  (cytosol_0)
   Genes: Lelliottia_amnigena_S13_bc13__testmultiplegenomes.RAST.CDS.2470

4. rxn45425_c0, EC 4.1.99.22
   S-Adenosyl-L-methionine + GTP + A(H2) <=> L-Methionine + H+ + 5'-Deoxyadenosine + an oxidized electron carrier + (8S)-3',8-cyclo-7,8-dihydroguanosine 5'-triphosphate  (cytosol_0)
   Genes: Lelliottia_amnigena_S13_bc13__testmultiplegenomes.RAST.CDS.2472 or Lelliottia_amnigena_S13_bc13__testmultiplegenomes.RAST.CDS.2473

5. ATP:molybdopterin adenylyltransferase (rxn16574_c0), EC 2.7.7.75
   ATP + Molybdopterin <=> PPi + 5'-O-{[({[(5aR,8R,9aR)-2-amino-4-oxo-6-sulfanyl-7-sulfido-3,5,5a,8,9a,10-hexahydro-4H-pyrano[3,2-g]pteridin-8-yl]methoxy}phosphinato)oxy]phosphinato}adenosine  (cytosol_0)
   Genes: Lelliottia_amnigena_S13_bc13__testmultiplegenomes.RAST.CDS.3195

6. adenylyl molybdopterin molybdate molybdate transferase AMP forming (rxn16583_c0), EC 2.10.1.1
   H+ + Molybdate + 5'-O-{[({[(5aR,8R,9aR)-2-amino-4-oxo-6-sulfanyl-7-sulfido-3,5,5a,8,9a,10-hexahydro-4H-pyrano[3,2-g]pteridin-8-yl]methoxy}phosphinato)oxy]phosphinato}adenosine => H2O + AMP + Mo-molybdopterin  (cytosol_0)
   Genes: Lelliottia_amnigena_S13_bc13__testmultiplegenomes.RAST.CDS.2407 or Lelliottia_amnigena_S13_bc13__testmultiplegenomes.RAST.CDS.2406

Genes: Lelliottia_amnigena_S13_bc13__testmultiplegenomes.RAST.CDS.2408, Lelliottia_amnigena_S13_bc13__testmultiplegenomes.RAST.CDS.2409, Lelliottia_amnigena_S13_bc13__testmultiplegenomes.RAST.CDS.2472, Lelliottia_amnigena_S13_bc13__testmultiplegenomes.RAST.CDS.2473, Lelliottia_amnigena_S13_bc13__testmultiplegenomes.RAST.CDS.2470, Lelliottia_amnigena_S13_bc13__testmultiplegenomes.RAST.CDS.2407, Lelliottia_amnigena_S13_bc13__testmultiplegenomes.RAST.CDS.2406, Lelliottia_amnigena_S13_bc13__testmultiplegenomes.RAST.CDS.2467, Lelliottia_amnigena_S13_bc13__testmultiplegenomes.RAST.CDS.2468, Lelliottia_amnigena_S13_bc13__testmultiplegenomes.RAST.CDS.3195